# Cellular respiration > tricarboxylic acid cycle > succinyl-CoA ligase heterodimer

Organism: Triticum dicoccoides
Source: MapMan bin assignment (PLAZA 5.0)

Cellular respiration > tricarboxylic acid cycle > succinyl-CoA ligase heterodimer > subunit alpha (2):
- TRIDC2AG023900
- TRIDC2BG029280

Cellular respiration > tricarboxylic acid cycle > succinyl-CoA ligase heterodimer > subunit beta (2):
- TRIDC6AG034990
- TRIDC6BG041700

Identifier: 2.3.5
Parent bin: Cellular respiration > tricarboxylic acid cycle
Child terms with annotated genes: Cellular respiration > tricarboxylic acid cycle > succinyl-CoA ligase heterodimer > subunit alpha (2); Cellular respiration > tricarboxylic acid cycle > succinyl-CoA ligase heterodimer > subunit beta (2)
